# Butanoate metabolism - Aquirufa antheringensis
KEGG pathway aanh00650
Organism: Aquirufa antheringensis (Prokaryotes > Bacteria > Bacteroidota > Aquirufa)
Projected from a reference pathway through KEGG orthologs, so not all of it need apply to this organism.
Class: Metabolism > Carbohydrate metabolism

[Reactions]
* Acetoacetate <=> Acetoacetyl-CoA. Succinyl-CoA + Acetoacetate <=> Succinate + Acetoacetyl-CoA (R00410, EC 2.8.3.5). Catalysed by 3-oxoacid CoA-transferase: G9X63_02905.
* Succinate <=> Fumarate. Quinone + Succinate <=> Hydroquinone + Fumarate (R02164, EC 1.3.5.1). Catalysed by succinate dehydrogenase flavoprotein subunit: G9X63_03550; succinate dehydrogenase iron-sulfur subunit: G9X63_03545; succinate dehydrogenase cytochrome b subunit: G9X63_03555.
* Pyruvate => (S)-2-Acetolactate. (S)-2-Acetolactate + CO2 <=> 2 Pyruvate (R00226, EC 2.2.1.6). Catalysed by acetolactate synthase I/II/III large subunit: ilvB (G9X63_07655); acetolactate synthase I/III small subunit: ilvN (G9X63_07660).
* Crotonoyl-CoA => Butanoyl-CoA. Butanoyl-CoA + NAD+ <=> Crotonoyl-CoA + NADH + H+ (R01171, EC 1.3.1.44). Catalysed by enoyl-[acyl-carrier protein] reductase / trans-2-enoyl-CoA reductase (NAD+): G9X63_04880.
* (S)-3-Hydroxybutanoyl-CoA <=> Acetoacetyl-CoA. (S)-3-Hydroxybutanoyl-CoA + NAD+ <=> Acetoacetyl-CoA + NADH + H+ (R01975, EC 1.1.1.35). Catalysed by 3-hydroxyacyl-CoA dehydrogenase: G9X63_07530.
